Glutathione biosynthesis in Celeribacter halophilus

Class: Sulfur metabolism. Proteins placed by automatic annotation (unreviewed entries).

Sub-pathway: glutathione from L-cysteine and L-glutamate
Step 2 of 2: glutathione synthase (EC 6.3.2.3). Genes: gshB (SAMN04488138_106178, A0A1I3SE80)
  gamma-L-glutamyl-L-cysteine + glycine + ATP = glutathione + ADP + phosphate + H(+) [RHEA:13557]
